EMBL GEMs Kaistia soli DSM 19436: Sulfur metabolism
Organism: Kaistia soli DSM 19436
4 reactions and 2 genes.
The model file names no subsystems; reactions are grouped by the subsystem or pathway that their identifiers have in BiGG, VMH, KEGG or MetaCyc, so a group may be only a fragment of its pathway.

1. FMNH2 dependent monooxygenase
   Reduced FMN + O2 + Taurine → Aminoacetaldehyde + FMN + H+ + H2O + Sulfite  (cytosol)
   Genes: WP_073052140.1

2. Aminoacetaldehyde oxidation
   Aminoacetaldehyde + H2O + NAD+ → Glycine + 2 H+ + NADH  (cytosol)
   Genes: WP_073051740.1

3. Sulfite reductase (NADPH2), EC 1.8.1.2
   5 H+ + 3 NADPH + Sulfite → 3 H2O + Hydrogen sulfide + 3 NADP+  (cytosol)

4. Thiosulfate Reductase, EC 2.8.1.3
   2 Reduced glutathione + Thiosulfate ⇌ Oxidized glutathione + Hydrogen sulfide + Sulfite  (cytosol)

Genes: WP_073051740.1, WP_073052140.1